A KEGG organism pathway
Organism: Serratia symbiotica (Prokaryotes > Bacteria > Enterobacteria > Serratia)
Projected from a reference pathway through KEGG orthologs, so not all of it need apply to this organism.

[Interactions and regulation (reference wiring, genes placed by orthology)]
- ompN activates beta-Lactam antibiotics.
- beta-Lactam antibiotics inhibits mrcA, mrdA, ftsI and tolC.

[Genes]
- ompN (SCc_506): porin [K09476]
- tolC (SCc_599): outer membrane channel protein [K12340]
- mrcA (SCc_634): penicillin-binding protein 1A [K05366; EC 2.4.99.28, 3.4.16.4]
- mrdA (SCc_256): penicillin-binding protein 2 [K05515; EC 3.4.16.4]
- ftsI (SCc_131): transpeptidase involved in septal peptidoglycan synthesis (penicillin-binding protein 3) [K03587; EC 3.4.16.4]

Name of this pathway: beta-Lactam resistance - Serratia symbiotica
KEGG pathway ssz01501
Class: Human Diseases > Drug resistance: antimicrobial
